Organism: Sitophilus oryzae. Proteins placed by automatic annotation (unreviewed entries).

Member: L-serine-phosphatidylethanolamine phosphatidyltransferase (EC 2.7.8.29). Genes: LOC115879528 (A0A6J2XN44)
  a 1,2-diacyl-sn-glycero-3-phosphoethanolamine + L-serine = a 1,2-diacyl-sn-glycero-3-phospho-L-serine + ethanolamine [RHEA:27606]

Pathway: phosphatidylserine biosynthesis (phospholipid metabolism) in Sitophilus oryzae.
